L-lysine biosynthesis via DAP pathway in Serpentinicella alkaliphila

Class: Amino-acid biosynthesis. Proteins placed by automatic annotation (unreviewed entries).

Sub-pathway: (S)-tetrahydrodipicolinate from L-aspartate
Step 1 of 4: aspartate kinase (EC 2.7.2.4). Genes: EDD79_100932 (A0A4R2TLU5), EDD79_100663 (A0A4R2U3K1)
  L-aspartate + ATP = 4-phospho-L-aspartate + ADP [RHEA:23776]
Step 2 of 4: aspartate-semialdehyde dehydrogenase (EC 1.2.1.11). Genes: asd (EDD79_102913, A0A4R2TDG3)
  L-aspartate 4-semialdehyde + phosphate + NADP(+) = 4-phospho-L-aspartate + NADPH + H(+) [RHEA:24284]
Step 3 of 4: 4-hydroxy-tetrahydrodipicolinate synthase (EC 4.3.3.7). Genes: dapA (EDD79_102912, A0A4R2THF7)
  L-aspartate 4-semialdehyde + pyruvate = (2S,4S)-4-hydroxy-2,3,4,5-tetrahydrodipicolinate + H2O + H(+) [RHEA:34171]
Step 4 of 4: 4-hydroxy-tetrahydrodipicolinate reductase (EC 1.17.1.8). Genes: dapB (EDD79_102911, A0A4V2T390)
  (S)-2,3,4,5-tetrahydrodipicolinate + NAD(+) + H2O = (2S,4S)-4-hydroxy-2,3,4,5-tetrahydrodipicolinate + NADH + H(+) [RHEA:35323]
  (S)-2,3,4,5-tetrahydrodipicolinate + NADP(+) + H2O = (2S,4S)-4-hydroxy-2,3,4,5-tetrahydrodipicolinate + NADPH + H(+) [RHEA:35331]

Sub-pathway: LL-2,6-diaminopimelate from (S)-tetrahydrodipicolinate (acetylase route)
Step 1 of 3: tetrahydrodipicolinate N-acetyltransferase (EC 2.3.1.89). Genes: dapH (EDD79_100724, A0A4R2TMX0), dapH (EDD79_102910, A0A4R2TZ37)
  (S)-2,3,4,5-tetrahydrodipicolinate + acetyl-CoA + H2O = L-2-acetamido-6-oxoheptanedioate + CoA [RHEA:13085]

Sub-pathway: DL-2,6-diaminopimelate from LL-2,6-diaminopimelate
Step 1 of 1: diaminopimelate epimerase (EC 5.1.1.7). Genes: dapF (EDD79_10405, A0A4R2TBS3)
  (2S,6S)-2,6-diaminopimelate = meso-2,6-diaminopimelate [RHEA:15393]

Sub-pathway: L-lysine from DL-2,6-diaminopimelate
Step 1 of 1: diaminopimelate decarboxylase (EC 4.1.1.20). Genes: lysA (EDD79_10299, A0A4R2TER2)
  meso-2,6-diaminopimelate + H(+) = L-lysine + CO2 [RHEA:15101]
